Biotin biosynthesis in Acetomicrobium mobile DSM 13181

Genome GCF_000266925.1 (Synergistota); 3 of 8 orthologous groups present.

- UbiE, Ubiquinone/menaquinone biosynthesis C-methylase UbiE/MenG (COG2226): ANAMO_RS05240 (WP_014806911.1, 233 aa), ANAMO_RS06105 (WP_014807079.1, 266 aa), ANAMO_RS06905 (WP_014807236.1, 239 aa)
- BioF, 7-keto-8-aminopelargonate synthetase (COG0156; EC 2.3.1.47): ANAMO_RS01775 (WP_014806253.1, 393 aa)
  6-carboxyhexanoyl-[ACP] + L-alanine + H(+) = (8S)-8-amino-7-oxononanoate + holo-[ACP] + CO2
- BirA2, Biotin-protein ligase (COG0340; EC 6.3.4.15): ANAMO_RS03125 (WP_157666893.1, 252 aa)
  biotin + L-lysyl-[protein] + ATP = N(6)-biotinyl-L-lysyl-[protein] + AMP + diphosphate + H(+)
Not found in this genome: CypX (COG2124), BioW (COG1424), BioA (COG0161), BioD (COG0132), BioB (COG0502)
